# DNA damage response > nucleotide excision repair (NER) > global genome nucleotide excision repair (GG-NER) > multifunctional centrin (CEN1/2)

Organism: Aegilops tauschii
Source: MapMan bin assignment (PLAZA 5.0)

Genes assigned to this bin (1):
- AET2Gv20346000

Identifier: 14.6.1.1
Parent bin: DNA damage response > nucleotide excision repair (NER) > global genome nucleotide excision repair (GG-NER)
